Organism: Alloactinosynnema L-07, genome GCF_900070365.1 (Actinomycetota); 4 of 5 orthologous groups of one pathway present.

- XapA, Purine nucleoside phosphorylase (COG0005; EC 2.4.2.1): BN1701_RS22370 (WP_231949894.1, 267 aa)
  (1) a purine D-ribonucleoside + phosphate = a purine nucleobase + alpha-D-ribose 1-phosphate. (2) a purine 2'-deoxy-D-ribonucleoside + phosphate = a purine nucleobase + 2-deoxy-alpha-D-ribose 1-phosphate
- Apt, Adenine/guanine phosphoribosyltransferases (COG0503; EC 2.4.2.7): BN1701_RS14530 (WP_054049186.1, 172 aa)
  AMP + diphosphate = 5-phospho-alpha-D-ribose 1-diphosphate + adenine
- HptA, Hypoxanthine-guanine phosphoribosyltransferase (COG0634; EC 2.4.2.8): BN1701_RS28565 (WP_054053918.1, 182 aa)
  IMP + diphosphate = hypoxanthine + 5-phospho-alpha-D-ribose 1-diphosphate
- Hpt1, Hypoxanthine phosphoribosyltransferase (COG2236; EC  2.4.2.8;EC 2.4.2.22): BN1701_RS01120 (WP_054044609.1, 187 aa)
  IMP + diphosphate = hypoxanthine + 5-phospho-alpha-D-ribose 1-diphosphate; XMP + diphosphate = xanthine + 5-phospho-alpha-D-ribose 1-diphosphate
Not found in this genome: DeoD (COG0813)

Pathway or system: Purine salvage.
